Organism: Rattus norvegicus (translated from human by orthology)
Evidence: text mining, prediction, high-throughput screens or automatic expansion of pathway diagrams; not curated as such by hand

Text-mined or predicted regulation:
1. Transcription factors without a cited paper, each regulates transcription of [this gene product]: Egr1, Ets1, Gata3, Spi1 [PAZAR, DoRothEA confidence D]; Setdb1 [ReMap, DoRothEA confidence D]

Target: Zfp94
Identifier: F1M973